Organism: Ananas comosus
Source: MapMan bin assignment (PLAZA 5.0)

Genes assigned to this bin (2):
- Aco029586
- Aco012574

MapMan bin: Photosynthesis > photophosphorylation > chlororespiration > NADH dehydrogenase-like (NDH) complex > subcomplex A > component NdhN
Identifier: 1.1.8.1.2.7
Parent bin: Photosynthesis > photophosphorylation > chlororespiration > NADH dehydrogenase-like (NDH) complex > subcomplex A
